AGORA2 Spirosoma linguale DSM 74: Reactions with no subsystem
Organism: Spirosoma linguale DSM 74
23 reactions and 21 genes.

1. ATP synthase (four protons for one ATP), periplasmatic (ATPS4pp)
   ADP [cytosol] + 4 H+ [periplasm] + phosphate [cytosol] => ATP [cytosol] + H2O [cytosol] + 3 H+ [cytosol]

2. cytochrome-c oxidase (2 protons) (CYO1b), EC 1.9.3.1
   2 Ferrocytochrome C + 2 H+ + 0.5 O2 => 2 Ferricytochrome c + H2O  (cytosol)
   Genes: g.1845.peg.6992 or g.1845.peg.4190 or g.1845.peg.2318 or g.1845.peg.5501 or (g.1845.peg.1703 or g.1845.peg.5112 or g.1845.peg.3660) or g.1845.peg.5363 or g.1845.peg.2489 or g.1845.peg.2995 or g.1845.peg.2995
   MetaNetX MNXR68605

3. cytochrome-c oxidase (H+/e- = 2), periplasmatic (CYOO3pp)
   2 Ferrocytochrome C [cytosol] + 6 H+ [cytosol] + 0.5 O2 [cytosol] => 2 Ferricytochrome c [cytosol] + H2O [cytosol] + 4 H+ [periplasm]

4. FMNH2-dependent monooxygenase (FDMO), EC 1.14.14.5
   Reduced FMN + Isethionic acid + O2 => FMN + glycolaldehyde + H2O + H+ + Sulfite  (cytosol)
   Genes: g.1845.peg.2547
   MetaNetX MNXR82815

5. FMNH2-dependent monooxygenase (methanesulfonate) (FDMO2), EC 1.14.14.34, 1.14.14.5, 1.14.14.
   Reduced FMN + methanesulfonate + O2 => formaldehyde + FMN + H2O + H+ + Sulfite  (cytosol)
   Genes: g.1845.peg.2547
   MetaNetX MNXR82816

6. FMNH2-dependent monooxygenase (ethanesulfonate) (FDMO3)
   ethanesulfonate + Reduced FMN + O2 => Acetaldehyde + FMN + H2O + H+ + Sulfite  (cytosol)
   Genes: g.1845.peg.2547
   MetaNetX MNXR82817

7. FMNH2-dependent monooxygenase (butanesulfonate) (FDMO4), EC 1.14.14.5
   butanesulfonate + Reduced FMN + O2 => Butanal + FMN + H2O + H+ + Sulfite  (cytosol)
   Genes: g.1845.peg.2547
   MetaNetX MNXR82818

8. FMN-dependent monooxygenase (hexanesulfonate) (FDMO5)
   Reduced FMN + hexanesulfonate + O2 => FMN + H2O + H+ + hexanal + Sulfite  (cytosol)
   Genes: g.1845.peg.2547
   MetaNetX MNXR94327

9. FMNH2-dependent monooxygenase (sulfoacetate) (FDMO6)
   Reduced FMN + O2 + sulfoacetate => FMN + glyoxylate + H2O + H+ + Sulfite  (cytosol)
   Genes: g.1845.peg.2547
   MetaNetX MNXR82820

10. Fe2 NAD oxidoreductase (FE2DH)
   2 Fe2+ + H+ + NAD+ <=> 2 Fe3+ + NADH  (cytosol)
   Genes: g.1845.peg.3289 or g.1845.peg.5509 or g.1845.peg.6083
   MetaNetX MNXR7459

11. biomass350
   0.0030965 10-Formyltetrahydrofolate + 0.0030965 2-Demethylmenaquinone 8 + 0.0030965 5-Methyltetrahydrofolate + 0.0030965 acyl carrier protein + 0.025011 Peptidoglycan polymer (n subunits) + 0.0030965 Adenosylcobalamin + 0.42793 L-alanine + 0.0030965 S-Adenosyl-L-methionine + 0.2467 L-arginine + 0.20083 L-asparagine + 0.20083 L-aspartate + 40.1102 ATP + 0.0030965 calcium(2+) + 0.0030965 Chloride + 0.010648 cardiolipin (tetraoctadecanoyl, n-C18:0) + 0.010648 cardiolipin (14-methyl-hexadecanoyl, anteiso-C17) + 0.010648 cardiolipin (15-methyl-hexadecanoyl, iso-C17) + 0.0030965 CoA + 0.0030965 Co2+ + 0.025011 core oligosaccharide lipid A + 0.084104 CTP + 0.0030965 Cu2+ + 0.076146 L-cysteine + 0.015973 dATP + 0.016068 dCTP + 0.016068 dGTP + DNA replication + 0.02504 dTDP-L-rhamnose + 0.015973 dTTP + 0.0030965 FAD + 0.0030965 Fe2+ + 0.0030965 Fe3+ + 0.21909 L-glutamine + 0.21909 L-glutamate + 0.50987 Glycine + 0.0030965 Reduced glutathione + 0.13541 GTP + 35.5403 H2O + 0.079264 L-histidine + 0.2418 L-isoleucine + 0.0030965 potassium + 0.02504 KDO(2)-lipid IV(A) with laurate + 0.37539 L-leucine + 0.28544 L-lysine + 0.1278 L-methionine + 0.0030965 magnesium + 0.0030965 Mn2+ + 0.0030965 Menaquinone 8 + 0.0030965 NAD+ + 0.0030965 NADP+ + 0.010648 phosphatidylethanolamine (dioctadecanoyl, n-C18:0) + 0.010648 Phosphatidylethanolamine (14-methyl-hexadecanoyl, anteiso-C17) + 0.010648 Phosphatidylethanolamine (15-methyl-hexadecanoyl, iso-C17) + 0.010648 Phosphatidylglycerol (dioctadecanoyl, n-C18:0) + 0.010648 Phosphatidylglycerol (14-methyl-hexadecanoyl, anteiso-C17) + 0.010648 Phosphatidylglycerol (15-methyl-hexadecanoyl, iso-C17) + 0.15452 L-phenylalanine + 0.0030965 Protoheme + 0.18435 L-proline + Protein biosynthesis + 0.0030965 Putrescine + 0.0030965 Pyridoxal 5-phosphate + 0.0030965 Ubiquinone-8 + 0.0030965 Riboflavin + RNA transcription + 0.17946 L-serine + 0.0030965 Siroheme + 0.0030965 sulfate + 0.0030965 Spermidine + 0.0030965 5,6,7,8-Tetrahydrofolate + 0.0030965 Thiamine diphosphate + 0.21107 L-threonine + 0.047202 L-tryptophan + 0.12068 L-tyrosine + 0.025011 Undecaprenyl diphosphate + 0.090832 UTP + 0.35223 L-valine + 0.0030965 Zinc => 0.025011 Peptidoglycan polymer (n-1 subunits) + 40 ADP + 0.0030965 apoprotein + Produced biomass + 0.0030965 Cobinamide + 0.0030965 5,6-Dimethylbenzimidazole + 40 H+ + 39.9969 phosphate + 0.4846 Diphosphate  (cytosol)

12. flavin reductase (NAD) (FLVRx), EC 1.5.1.36, 1.5.1.41
   H+ + NADH + Riboflavin => NAD+ + Reduced riboflavin  (cytosol)
   Genes: g.1845.peg.125
   MetaNetX MNXR82867

13. hydrogenase (ubiquinone-8: 2 protons), periplasmatic (HYD1pp)
   Hydrogen [cytosol] + 2 H+ [cytosol] + Ubiquinone-8 [cytosol] => 2 H+ [periplasm] + Ubiquinol-8 [cytosol]

14. Hydrogenase (Demethylmenaquinone-8: 2 protons) (HYD3), EC 1.12.99.6
   2-Demethylmenaquinone 8 + Hydrogen => 2-Demethylmenaquinol 8  (cytosol)
   Genes: g.1845.peg.3373 and g.1845.peg.3465
   MetaNetX MNXR69268

15. NADH dehydrogenase (ubiquinone-8 ) (NADH5), EC 1.6.5.3
   H+ + NADH + Ubiquinone-8 => NAD+ + Ubiquinol-8  (cytosol)
   Genes: (g.1845.peg.2084 or g.1845.peg.5149) or g.1845.peg.6916
   MetaNetX MNXR83430

16. NADH dehydrogenase (ubiquinone-8 & 3.5 protons), periplasmatic (NADH6pp)
   4.5 H+ [cytosol] + NADH [cytosol] + Ubiquinone-8 [cytosol] => 3.5 H+ [periplasm] + NAD+ [cytosol] + Ubiquinol-8 [cytosol]

17. NADH dehydrogenase (demethylmenaquinone-8 & 0 protons) (NADH9), EC 1.6.5.3
   2-Demethylmenaquinone 8 + H+ + NADH => 2-Demethylmenaquinol 8 + NAD+  (cytosol)
   Genes: (g.1845.peg.5149 or g.1845.peg.2084) or g.1845.peg.6916
   MetaNetX MNXR26765

18. Nitrate reductase (ferredoxin) (NO3Rfdx)
   Reduced ferredoxin + Nitrate => Oxidized ferredoxin + H2O + Nitrite  (cytosol)
   Genes: 504472.7.5385_49.peg

19. nitrite Reductase (NADH) (NTRIR2x), EC 1.7.1.15
   5 H+ + 3 NADH + Nitrite => 2 H2O + 3 NAD+ + Ammonium  (cytosol)
   Genes: 504472.7.5385_49.peg
   MetaNetX MNXR83471

20. Nitrite reductase (NADP) (NTRIR2y), EC 1.7.1.4
   5 H+ + 3 NADPH + Nitrite => 2 H2O + 3 NADP+ + Ammonium  (cytosol)
   Genes: 504472.7.5385_49.peg
   MetaNetX MNXR83472

21. Cytochrome oxidase, proton pump (Menaquinol), periplasmatic (CYOmqpp)
   4 H+ [cytosol] + Menaquinol 8 [cytosol] + 0.5 O2 [cytosol] => H2O [cytosol] + 4 H+ [periplasm] + Menaquinone 8 [cytosol]

22. Hydrogenase (menaquinone8: 2 protons), periplasmatic (HYD2pp)
   Hydrogen [cytosol] + 2 H+ [cytosol] + Menaquinone 8 [cytosol] => 2 H+ [periplasm] + Menaquinol 8 [cytosol]

23. NADH dehydrogenase (menaquinone-8 & 0 protons) (NADH10), EC 1.6.5.3
   H+ + Menaquinone 8 + NADH => Menaquinol 8 + NAD+  (cytosol)
   Genes: (g.1845.peg.2084 or g.1845.peg.5149) or g.1845.peg.6916
   MetaNetX MNXR83428